# Oxidative phosphorylation - Alcaligenes sp. NLF5-7
KEGG pathway alcn00190
Organism: Alcaligenes sp. NLF5-7 (Prokaryotes > Bacteria > Betaproteobacteria > Alcaligenes)
Genes are placed on KEGG's reference pathway by orthology. The organism may not use every step.
Only part of this genome's gene assignments is listed here.
Class: Metabolism > Energy metabolism

Reactions
Succinate + Quinone => Fumarate + Hydroquinone. Quinone + Succinate <=> Hydroquinone + Fumarate (R02164, EC 1.3.5.1). Catalysed by succinate dehydrogenase flavoprotein subunit: sdhA (MID00_01890); succinate dehydrogenase cytochrome b subunit: sdhC (MID00_01900); succinate dehydrogenase membrane anchor subunit: sdhD (MID00_01895).
Ubiquinone + NADH + H+ => Ubiquinol + NAD+. Ubiquinone + NADH + H+ + 4 H+ <=> Ubiquinol + NAD+ + 4 H+ (R11945, EC 7.1.1.2). Catalysed by NADH-quinone oxidoreductase subunit E: nuoE (MID00_14010); NADH-quinone oxidoreductase subunit F: nuoF (MID00_14015); NADH-quinone oxidoreductase subunit G: nuoG (MID00_14020); NADH-quinone oxidoreductase subunit H: nuoH (MID00_14025); NADH-quinone oxidoreductase subunit I: nuoI (MID00_14030); NADH-quinone oxidoreductase subunit K: nuoK (MID00_14040); NADH-quinone oxidoreductase subunit L: nuoL (MID00_14045); NADH-quinone oxidoreductase subunit M: MID00_14050; NADH-quinone oxidoreductase subunit N: nuoN (MID00_14055).

Other genes on the map
ccoP (MID00_15390): cytochrome c oxidase cbb3-type subunit III [K00406]
petA (MID00_04765): ubiquinol-cytochrome c reductase iron-sulfur subunit [K00411; EC 7.1.1.8]
petA (MID00_09335): ubiquinol-cytochrome c reductase iron-sulfur subunit [K00411; EC 7.1.1.8]
cydX (MID00_04830): cytochrome bd-I ubiquinol oxidase subunit X [K00424; EC 7.1.1.7]
cydX (MID00_10385): cytochrome bd-I ubiquinol oxidase subunit X [K00424; EC 7.1.1.7]
MID00_04820: cytochrome ubiquinol oxidase subunit I [K00425; EC 7.1.1.7]
MID00_03565: cytochrome d ubiquinol oxidase subunit II [K00426; EC 7.1.1.7]
ppk1 (MID00_02945): polyphosphate kinase [K00937; EC 2.7.4.1]
ppa (MID00_16205): inorganic pyrophosphatase [K01507; EC 3.6.1.1]
atpB (MID00_10035): F-type H+-transporting ATPase subunit a [K02108]
MID00_10045: F0F1 ATP synthase subunit B [K02109]
atpE (MID00_10040): F-type H+-transporting ATPase subunit c [K02110]
atpA (MID00_10055): F-type H+/Na+-transporting ATPase subunit alpha [K02111; EC 7.1.2.2, 7.2.2.1]
atpD (MID00_10065): F-type H+/Na+-transporting ATPase subunit beta [K02112; EC 7.1.2.2, 7.2.2.1]
atpG (MID00_10060): F-type H+-transporting ATPase subunit gamma [K02115]
cyoE (MID00_08945): heme o synthase [K02257; EC 2.5.1.141]
ctaD (MID00_08985): cytochrome c oxidase subunit I [K02274; EC 7.1.1.9]
coxB (MID00_08990): cytochrome c oxidase subunit II [K02275; EC 7.1.1.9]
MID00_12335: c-type cytochrome [K08738]

Modules complete in this genome
Cytochrome c oxidase, cbb3-type (M00156)
Cytochrome bd ubiquinol oxidase (M00153)
NADH:quinone oxidoreductase, prokaryotes (M00144)
Succinate dehydrogenase, prokaryotes (M00149)
Cytochrome bc1 complex respiratory unit (M00151)
Cytochrome c oxidase, prokaryotes (M00155)
F-type ATPase, prokaryotes and chloroplasts (M00157)
